RUNX1 regulates transcription of genes involved in differentiation of myeloid cells

Organism: Canis familiaris
Source: Reactome R-CFA-8939246; GO: regulation of myeloid cell differentiation (GO:0045637)

Inferred computationally, by protein orthology, from the curated human pathway; names of forms and residue numbers follow that pathway's proteins.

References, PMID: 15062647, 20439113, 19020999, 10816326, 14561740

Part of: Transcriptional regulation by RUNX1

Steps:

Step 1: RUNX1:CBFB binds CBP
Inputs: CREBBP + RUNX1:CBFB
Outputs: RUNX1:CBFB:CREBBP
Compartment: nucleoplasm
Where:
  RUNX1:CBFB = complex of RUNX1, CBFB
  RUNX1:CBFB:CREBBP = complex of CREBBP, RUNX1:CBFB
References, PMID: 20439113
Follows, from another pathway: CBFB binds RUNX1 (in Regulation of RUNX1 Expression and Activity)

Genes (3): CBFB, CREBBP, RUNX1